Organism: Aestuariispira ectoiniformans SWCN16, genome GCF_025136295.1 (Alphaproteobacteria); 8 of 11 orthologous groups of one pathway present.

- Cdd, Cytidine deaminase (COG0295; EC 3.5.4.5): IF205_RS14540 (WP_259780077.1, 132 aa)
  (1) cytidine + H2O + H(+) = uridine + NH4(+). (2) 2'-deoxycytidine + H2O + H(+) = 2'-deoxyuridine + NH4(+)
- SsnA, Cytosine deaminase (COG0402; EC 3.5.4.1): IF205_RS07560 (WP_259782680.1, 449 aa), IF205_RS16405 (WP_259780433.1, 445 aa), IF205_RS16845 (WP_259780518.1, 462 aa)
  cytosine + H2O + H(+) = uracil + NH4(+)
- Upp, Uracil phosphoribosyltransferase (COG0035; EC 2.4.2.9): IF205_RS03445 (WP_259781898.1, 216 aa)
  UMP + diphosphate = 5-phospho-alpha-D-ribose 1-diphosphate + uracil
- DeoA, Thymidine phosphorylase (COG0213; EC 2.4.2.4): IF205_RS06065 (WP_259782396.1, 502 aa), IF205_RS14555 (WP_259780080.1, 440 aa)
  thymidine + phosphate = 2-deoxy-alpha-D-ribose 1-phosphate + thymine
- NrdB, Ribonucleotide reductase beta subunit (COG0208; EC 1.17.4.1): IF205_RS16810 (WP_259780511.1, 319 aa)
  a 2'-deoxyribonucleoside 5'-diphosphate + [thioredoxin]-disulfide + H2O = a ribonucleoside 5'-diphosphate + [thioredoxin]-dithiol
- NrdA, Ribonucleotide reductase alpha subunit (COG0209; EC 1.17.4.1): IF205_RS01130 (WP_259781448.1, 763 aa), IF205_RS08585 (WP_259782879.1, 1211 aa), IF205_RS16775 (WP_259780504.1, 643 aa)
  a 2'-deoxyribonucleoside 5'-diphosphate + [thioredoxin]-disulfide + H2O = a ribonucleoside 5'-diphosphate + [thioredoxin]-dithiol
- Tdk, Thymidine kinase (COG1435; EC 2.7.1.21): IF205_RS13635 (WP_259779911.1, 191 aa)
  thymidine + ATP = dTMP + ADP + H(+)
- URH1, Pyrimidine-specific ribonucleoside hydrolase (COG1957; EC 3.2.2.8): IF205_RS07480 (WP_259782664.1, 316 aa), IF205_RS17685 (WP_259780672.1, 313 aa)
  a pyrimidine ribonucleoside + H2O = a pyrimidine nucleobase + D-ribose
Not found in this genome: PyrR (COG2065), Udk (COG0572), Udp (COG2820)

Pathway or system: Pyrimidine salvage.
